(S)-3-hydroxy-3-methylglutaryl-CoA degradation in Aspergillus thermomutatus

Class: Metabolic intermediate metabolism. Proteins placed by automatic annotation (unreviewed entries).

Sub-pathway: acetoacetate from (S)-3-hydroxy-3-methylglutaryl-CoA
Step 1 of 1: hydroxymethylglutaryl-CoA lyase (EC 4.1.3.4). Genes: CDV56_106622 (A0A397GVT1), CDV56_105930 (A0A397HDF8), CDV56_108651 (A0A397HT16)
  (3S)-3-hydroxy-3-methylglutaryl-CoA = acetoacetate + acetyl-CoA [RHEA:24404]
